EMBL GEMs Jeotgalibacillus malaysiensis D5, a genome-scale metabolic model of Jeotgalibacillus malaysiensis D5: subsystems with one or two reactions
The model file names no subsystems; reactions are grouped by the subsystem or pathway that their identifiers have in BiGG, VMH, KEGG or MetaCyc, so a group may be only a fragment of its pathway.

- ATP + 2 H+ + 2-Dehydro-D-gluconate -> ADP + 6-Phospho-2-dehydro-D-gluconate in the cytosol. Dehydrogluconokinase (EC 2.7.1.13), no gene assigned.
- NADPH + 6-Phospho-2-dehydro-D-gluconate <-> 6-Phospho-D-gluconate + 2 H+ + NADP+ in the cytosol. Phosphogluconate 2 dehydrogenase (EC 1.1.1.43), encoded by WP_039810719.1.
Subsystem: Glycolysis

- 2-Oxoglutarate + H+ + Isochorismate -> 2-Succinyl-6-hydroxy-2,4-cyclohexadiene-1-carboxylate + CO2 + Pyruvate in the cytosol. 2 succinyl 6 hydroxy 2 4 cyclohexadiene 1 carboxylate synthase (EC 2.2.1.9, 2.5.1.64, 4.1.1.71), encoded by WP_039810605.1.
Subsystem: Ubiquinone and other terpenoid-quinone biosynthesis

- 4-Aminobutanal + H2O + NADP+ -> 4-Aminobutanoate + 2 H+ + NADPH in the cytosol. 4-Aminobutyraldehyde:NAD+ oxidoreductase (EC 1.2.1.3), encoded by WP_039809031.1.
Subsystem: Urea cycle and metabolism of amino groups

- (S)-2-Acetolactate + H+ -> CO2 + R Acetoin in the cytosol. Acetolactate decarboxylase (EC 4.1.1.5), no gene assigned.
Subsystem: Carbohydrate Metabolism

- Acyl carrier protein + H2O -> Apoprotein + H+ + Pantetheine 4'-phosphate in the cytosol. [acyl-carrier-protein] phosphodiesterase (EC 3.1.4.14), encoded by WP_039808227.1 or WP_082028985.1.
Subsystem: Vitamins & Cofactor Biosynthesis

- CoA + H2O -> 2 H+ + Pantetheine 4'-phosphate + Adenosine 3',5'-bisphosphate in the cytosol. Acyl Carrier Protein Synthase (EC 3.6.1.-), encoded by WP_039812490.1.
- D-4'-Phosphopantothenate + CTP + L-Cysteine -> N-((R)-4-Phosphopantothenoyl)-L-cysteine + CDP + H+ + Phosphate in the cytosol. Phosphopantothenate-cysteine ligase (EC 6.3.2.5), encoded by WP_039808790.1.
Subsystem: Vitamins and Cofactor Biosynthesis

- ATP + CoA + Propionate (n-C3:0) -> AMP + Propanoyl-CoA + Diphosphate in the cytosol. Acetyl-CoA synthase (propionate) (EC 6.2.1.17), encoded by WP_039810448.1.
- ATP + Bicarbonate + Propanoyl-CoA -> ADP + H+ + (S)-Methylmalonyl-CoA + Phosphate in the cytosol. Propionyl-CoA carboxylase (EC 6.4.1.3), encoded by WP_039808719.1 or WP_039809549.1.
Subsystem: Propanoate metabolism

- CoA + NAD+ + R Acetoin -> Acetaldehyde + Acetyl-CoA + H+ + NADH in the cytosol. Acetoin dehydrogenase, encoded by (WP_039810451.1 and WP_039810453.1 and WP_039810456.1) or (WP_039807471.1 and WP_039807473.1 and WP_039807475.1 and WP_039807476.1).
Subsystem: Alternate Carbon, Butanediol Metabolism

- DAMP + DATP <-> 2 DADP in the cytosol. Adenylate kinase (d form), encoded by WP_039806318.1.
- ATP + H+ + Sulfate -> Adenosine 5'-phosphosulfate + Diphosphate in the cytosol. Sulfate adenylyltransferase (EC 2.7.7.4), encoded by WP_039810421.1 and WP_082029075.1.
Subsystem: Nucleotides

- 5-amino-1-(5-phospho-D-ribosyl)imidazole + ATP + CO2 + H2O -> 5-amino-1-(5-phospho-D-ribosyl)imidazole-4-carboxylate + ADP + 2 H+ + Phosphate in the cytosol. Phosphoribosylaminoimidazole carboxylase  ATP dependent, encoded by WP_039807822.1 and WP_039807824.1.
Subsystem: Purine metabolism (De novo)

- 2-Oxoglutarate + D-Alanine <-> D-Glutamate + Pyruvate in the cytosol. D-alanine transaminase (EC 2.6.1.21), encoded by WP_039810508.1.
Subsystem: Stickland Reaction

- Formaldehyde + H2O + NAD+ -> Formate + 2 H+ + NADH in the cytosol. Aldehyde dehydrogenase  formaldehyde  NAD (EC 1.2.1.46), encoded by WP_039812756.1.
Subsystem: Redox Metabolism

- Chorismate + Ammonium -> Anthranilate + H+ + H2O + Pyruvate in the cytosol. Anthranilate synthase 2 (EC 4.1.3.27), encoded by WP_039809220.1 and WP_039809222.1.
Subsystem: Phenylalanine, tyrosine and tryptophan biosynthesis

- ATP [cytosol] + H2O [cytosol] + L-Arginine [extracellular space] -> ADP [cytosol] + L-Arginine [cytosol] + H+ [cytosol] + Phosphate [cytosol]. L-arginine transport via ABC system (EC 3.6.3.21), encoded by WP_039809556.1 and WP_039809558.1 and WP_039809560.1.
- ATP [cytosol] + H2O [cytosol] + Raffinose [extracellular space] -> ADP [cytosol] + H+ [cytosol] + Phosphate [cytosol] + Raffinose [cytosol]. Raffinose transport via ABC system (import), no gene assigned.
Subsystem: ATP-driven transport

- D-Alanine + H2O + O2 -> Hydrogen peroxide + Ammonium + Pyruvate in the cytosol. D amino acid oxidase (EC 1.4.3.3), encoded by WP_039812837.1.
Subsystem: Other Amino Acid Metabolism

- 2-Dehydro-3-deoxy-D-gluconate [extracellular space] + H+ [extracellular space] <-> 2-Dehydro-3-deoxy-D-gluconate [cytosol] + H+ [cytosol]. 2-dehydro-3-deoxy-D-gluconate transport via proton symport, reversible, no gene assigned.
Subsystem: Secondary transporters

- Dihydroneopterin -> Glycolaldehyde + 2 Amino 4 hydroxy 6 hydroxymethyl 7 8 dihydropteridine in the cytosol. Dihydroneopterin aldolase, encoded by WP_039806212.1 or WP_052268511.1.
- 4-Aminobenzoate + 2 Amino 4 hydroxy 6 hydroxymethyl 7 8 dihydropteridine -> Dihydropteroate + H2O in the cytosol. Dihydropteroate synthase, encoded by WP_039806210.1.
Subsystem: Folate biosynthesis

- GTP + 3 H2O -> Formate + 2 H+ + Diphosphate + 2 5 Diamino 6 hydroxy 4 5 phosphoribosylamino pyrimidine in the cytosol. GTP cyclohydrolase II, encoded by WP_039809232.1.
- H+ + H2O + 2 5 Diamino 6 hydroxy 4 5 phosphoribosylamino pyrimidine -> 5-Amino-6-(5'-phosphoribosylamino)uracil + Ammonium in the cytosol. Diaminohydroxyphosphoribosylaminopyrimidine deaminase, encoded by WP_039809236.1.
Subsystem: Riboflavin metabolism

- ATP + 9 CoA + 7 FAD + 8 H2O + 8 NAD+ + Octadecenoate (n-C18:1) -> 9 Acetyl-CoA + AMP + 7 FADH2 + 8 H+ + 8 NADH + Diphosphate in the cytosol. FAO10, no gene assigned.
- H2O + Phosphatidyl 1D myo inositol -> 1,2-Diacyl-sn-glycerol (dihexadecanoyl, n-C16:0) + H+ + 1D-myo-Inositol 1-phosphate in the cytosol. PLCD, no gene assigned.
Subsystem: Fatty Acid Metabolism

- D-Fructose 1-phosphate <-> Dihydroxyacetone phosphate + D-Glyceraldehyde in the cytosol. D Fructose 1 phosphate D glyceraldehyde 3 phosphate lyase (EC 4.1.2.13), encoded by WP_039811617.1.
Subsystem: Fructose and mannose metabolism

- Formate + NAD+ -> CO2 + NADH in the cytosol. Formate dehydrogenase (EC 1.2.1.2), encoded by WP_039807132.1 and WP_039813254.1.
Subsystem: Methane metabolism

- 2 Fe3+ [extracellular space] + Ubiquinol [cytosol] -> 2 Fe2+ [extracellular space] + 2 H+ [extracellular space] + Ubiquinone [cytosol]. Quinon:iron(III) oxidoreductase, no gene assigned.
Subsystem: Energy Metabolism

- NADP+ + Reduced ferredoxin <-> H+ + NADPH + Oxidized ferredoxin in the cytosol. FRDO (EC 1.18.1.2), no gene assigned.
Subsystem: Respiratory chain

- Glycine + H+ + Lipoylprotein -> CO2 + S Aminomethyldihydrolipoylprotein in the cytosol. Glycine-cleavage complex (EC 1.4.4.2), encoded by WP_039809643.1 and WP_039809646.1.
Subsystem: Glycine, serine and threonine metabolism

- 5,6,7,8-Tetrahydrofolate + S Aminomethyldihydrolipoylprotein -> 5,10-Methylenetetrahydrofolate + Ammonium + Dihydrolipolprotein in the cytosol. Glycine cleavage complex (EC 2.1.2.10), encoded by WP_039809648.1 or (WP_039809648.1 and WP_039810781.1).
Subsystem: One carbon pool by folate

- 1124 H2O + Glycogen (n=1500 repeat units) (glc alpha 1,4/6 glc) -> 750 D-Glucose + 375 Maltose in the extracellular space. Glycogen hydrolysis by samylases, encoded by WP_082029160.1.
Subsystem: Glycogen Metabolism

- (R)-S-Lactoylglutathione <-> Reduced glutathione + Methylglyoxal in the cytosol. Glyoxalase I; Ni-dependent (EC 4.4.1.5), no gene assigned.
Subsystem: Calvin cycle/Pentose phosphate pathway

- 2 Reduced glutathione + Hydrogen peroxide -> Oxidized glutathione + 2 H2O in the cytosol. Glutathione peridoxase (EC 1.11.1.9), encoded by WP_039806622.1 or WP_039812403.1.
Subsystem: Glutathione metabolism

- Potassium [cytosol] + H+ [extracellular space] -> H+ [cytosol] + Potassium [extracellular space]. Potassium transport out via proton antiport, encoded by WP_039810667.1 or WP_039810669.1 or WP_039810671.1 or WP_039810674.1 or WP_039810678.1 or WP_039810680.1.
Subsystem: Channel-type facilitator

- 14 H2O + Laminarin (n=30 repeat units, beta -1,3 glc) -> 15 Laminaribiose in the extracellular space. Laminarinase (extracellular), encoded by WP_082029115.1.
Subsystem: Laminarine Metabolism

- H2O + Maltose -> 2 D-Glucose in the cytosol. Alpha glucosidase (EC 3.2.1.20), encoded by WP_039808235.1 or WP_039811269.1.
Subsystem: Starch and sucrose metabolism

- CoA + NAD+ + Propanal <-> H+ + NADH + Propanoyl-CoA in the cytosol. Methylmalonate-semialdehyde dehydrogenase (propanol) (EC 1.2.1.87), no gene assigned.
Subsystem: 1 2 Propanediol Catabolism

- H+ + Nicotinate + 5-Phospho-alpha-D-ribose 1-diphosphate -> Nicotinate D-ribonucleotide + Diphosphate in the cytosol. NAPRTase (EC 2.4.2.11), encoded by WP_039807797.1.
Subsystem: Nicotinate and nicotinamide metabolism

- ATP + H2O -> ADP + H+ + Phosphate in the cytosol. Nucleoside-triphosphatase (ATP) (EC 3.6.4.9), encoded by WP_039808804.1 or WP_039809819.1 or WP_082029183.1.
- ATP + H2O -> ADP + H+ + Phosphate in the cytosol. ATP maintenance requirement (EC 3.6.1.15, 3.6.1.3, 3.6.1.5), spontaneous (no gene).
Subsystem: Biomass and maintenance functions

- ATP + Diphosphate -> ADP + Inorganic triphosphate in the cytosol. Polyphosphate kinase, encoded by WP_039808573.1 or WP_082028996.1.
- ATP + Phosphate -> ADP + Diphosphate in the cytosol. Polyphosphate kinase, encoded by WP_082028996.1.
Subsystem: Respiration

- H+ [extracellular space] + Phenylpropanoate [extracellular space] <-> H+ [cytosol] + Phenylpropanoate [cytosol]. 3-phenylpropionate transport via proton symport, reversible, encoded by WP_039807296.1.
Subsystem: Putative Transporters

- H2O + Raffinose -> D-Fructose + Melibiose in the cytosol. Raffinose hydrolyzing enzyme (EC 3.2.1.26), encoded by WP_039807080.1 or WP_082028979.1.
Subsystem: Raffinose Metabolism

- H2O + Raffinose -> D-Fructose + Melibiose in the periplasm. Raffinose hydrolase (EC 3.2.1.26), encoded by WP_082028979.1.
Subsystem: Alternate Carbon source

- H+ + NADPH + Succinyl-CoA <-> CoA + NADP+ + Succinic semialdehyde in the cytosol. Succinyl-coA reductase (NADPH) (EC 1.2.1.76), encoded by WP_039807065.1.
Subsystem: Oxidoreduction of electron transfer metabolites

- ATP [cytosol] + H2O [cytosol] + Succinate [extracellular space] -> ADP [cytosol] + H+ [cytosol] + Phosphate [cytosol] + Succinate [cytosol]. Succinate transport via ABC system, encoded by WP_039812410.1.
Subsystem: SUCC transport

- Hydrogen peroxide + Reduced thioredoxin -> 2 H2O + Oxidized thioredoxin in the cytosol. Hydrogen peroxide reductase (thioredoxin) (EC 1.11.1.16), encoded by (WP_039808137.1 and WP_039810207.1) or (WP_039808594.1 and WP_039810803.1).
Subsystem: Cofactor and Prosthetic Group Metabolism

- L-Allo-threonine -> Acetaldehyde + Glycine in the cytosol. L-allo-Threonine Aldolase (EC 4.1.2.5), encoded by WP_039806880.1.
- L-Threonine -> Acetaldehyde + Glycine in the cytosol. Threonine aldolase (EC 4.1.2.5), encoded by WP_039806880.1.
Subsystem: Glycine, serine, alanine, and threonine metabolism

- H2O + Thiamin -> 4-Amino-5-hydroxymethyl-2-methylpyrimidine + 4-Methyl-5-(2-hydroxyethyl)-thiazole + H+ in the cytosol. Thiaminase (EC 3.5.99.2), encoded by WP_039807745.1.
Subsystem: Thiamine metabolism

- 2-Oxoglutarate + L-Tryptophan <-> L-Glutamate + Indolepyruvate in the cytosol. Tryptophan transaminase (EC 2.6.1.27), encoded by WP_039811252.1 or WP_039811787.1.
Subsystem: Tryptophan metabolism

- H2O + UDP-N-acetyl-D-glucosamine -> N-Acetyl-D-mannosamine + H+ + UDP in the cytosol. UDP-N-acetyl-D-glucosamine 2-epimerase (Hydrolysis) (EC 5.1.3.7), encoded by WP_039811383.1 or WP_039811535.1.
Subsystem: Aminosugar metabolism